L-ascorbate biosynthesis I (L-galactose pathway)

Organism: Carica papaya
Source: PapayaCyc enzyme list, placed on PMN pathways by enzyme name (computationally predicted pathway/genome database)

Identifier: PWY-882
Synonyms: vitamin C biosynthesis; ascorbic acid biosynthesis; L-ascorbic acid biosynthesis I; Smirnoff-Wheeler pathway
Pathway class: Ascorbate Biosynthesis
Evidence in the reference record: computational

Summary (from the reference record of this pathway):
Ascorbate (vitamin C) is an important antioxidant and an enzyme cofactor. Higher plants and higher animals (but not humans) can synthesize ascorbate. Plants provide the major dietary vitamin C source for humans. The plant ascorbate biosynthesis pathways have only been recently proposed. They differ from what was found in mammals. About the different routes of ascorbate biosynthesis in plants: The existence of alternative routes in plants and the contribution of each route to ascorbate biosynthesis in vivo have been under debate. Wheeler et al originally proposed a so called linear L-galactose pathway (depicted here) that will require PMI (phosphomannose isomerase), PMM (phosphomannomutase) and VTC1 (GDP-D-mannose pyrophosphorylase) among the others [PMID 9620799]. The failure of detecting PMI activity in many plants in the past has prompted the search for alternative routes and the subsequent proposal of the L-gulose pathway (see L-ascorbate biosynthesis II (plants, L-gulose pathway)) [PMID 12954627], VTC2 cycle (see VTC2 cycle) [PMID 17485667], and extended VTC2 cycle (see extended VTC2 cycle) [PMID 17950389]. However, the recent detection of PMI activity in Arabidopsis, the lower ascorbate contents observed in a PMI silencing line of tobacco, and conversely the higher ascorbate contents obtained in a PMI over-expressing line, and the lower ascorbate levels in the Arabidopsis VTC1 mutants all argue in favor of the linear L-galactose pathway (reviewed in [PMID 18824398]). Another controversial is on VTC2/VTC5. Two activities of VTC2 have been reported, GDP-L-galactose phosphorylase and GDP-L-galactose: hexose-1-P guanylyltransferase. One study suggested the major activity of VTC2 being the guanylyltransferase activity [PMID 17485667], whereas another study suggested phosphorylase being the major activity of VTC2 [PMID 17462988]. The guanylyltransferase activity is critical for the VTC2 cycle and the extended VTC2 cycle. Nonetheless, both activities lead to the formation of L-galactose-1-P, an intermediate in the L-galactose pathway. Arabidopsis double mutants of VTC2/VTC5 are seedling lethal, which can be rescued by supplementation with L-galactose [PMID 17877701]. It demonstrates that the L-galactose pathway is a critical source of ascorbate, at least in Arabidopsis. The extended VTC2 cycle, includes an extra yet unidentified enzyme in comparison with the VTC2 cycle. The putative GDP-D-mannose 2"-epimerase catalyzes the reversible conversion of GDP-D-glucose to GDP-D-mannose. GDP-D-glucose, that can be formed by VTC2, strongly inhibits the GDP-D-mannose 3",5"-epimerase, another enzyme in the VTC2 cycle. Thus, the conversion of the "toxic" GDP-D-glucose by the extended VTC2 cycle puts the pathway in favor over the original VTC2 cycle (reviewed in [PMID 17950389]). In addition, the extended VTC2 cycle can make direct use of D-glucose-1-P which is derived from photosynthesis. The intermediate GDP-sugars in ascorbate biosynthesis are also substrates for cell wall polysaccharides and protein glycosylation. Regulation of ascorbate biosynthesis: Ascorabte biosynthesis is regulated at multiple levels (reviewed in [PMID 18824398]). Jasmonates, which have been shown to increase ascorbate levels in Arabidopsis, were found to induce expression of several genes in the ascorbate biosynthesis pathway, including VTC1, GME (GDP-D-mannose 3",5"-epimerase), and VTC2/VTC5. In addition, VTC2/VTC5, VTC4 (L-galactose-1-P phosphatase), and L-galactono-1,4-lactone dehydrogenase which catalyzes the last step of the L-galactose pathway, were shown regulated by light. The enzyme activity of GME was found under feedback inhibition. Feedback inhibition of VTC2, not at the enzyme activity level, were indicated at the transcriptional level. Experiments with Arabidopsis cell suspension culture indicate that the rate limiting step in ascorbate biosynthesis occurs between D-mannose and L-galactose [PMID 10517845, 16413588]. GME possibly catalyzes the rate limiting step in this pathway [PMID 16413588].

Reaction steps:
1. β-D-fructofuranose 6-phosphate <=> D-mannopyranose 6-phosphate (EC 5.3.1.8; MANNPISOM-RXN)
   enzyme: mannose-6-phosphate isomerase, encoded by EVM.TU.SUPERCONTIG_282.4
2. D-mannopyranose 6-phosphate => α-D-mannose 1-phosphate (EC 5.4.2.8; PHOSMANMUT-RXN)
   enzyme: phosphomannomutase, encoded by EVM.TU.SUPERCONTIG_53.86, evm.TU.contig_40434, evm.TU.contig_46781, EVM.TU.SUPERCONTIG_170.35, EVM.TU.SUPERCONTIG_2.243
3. H+ + α-D-mannose 1-phosphate + GTP => GDP-α-D-mannose + diphosphate (EC 2.7.7.13; 2.7.7.13-RXN)
   enzyme: mannose-1-phosphate guanylyltransferase, encoded by EVM.TU.SUPERCONTIG_33.165, EVM.TU.SUPERCONTIG_35.35, EVM.TU.SUPERCONTIG_35.36, EVM.TU.SUPERCONTIG_454.1
4. GDP-α-D-mannose <=> GDP-β-L-galactose (EC 5.1.3.18; RXN-1882)
   enzyme: GDP-D-mannose:GDP-L-gulose epimerase, encoded by EVM.TU.SUPERCONTIG_117.87
5. GDP-β-L-galactose + phosphate => H+ + GDP + β-L-galactose 1-phosphate (EC 2.7.7.69; RXNQT-4141)
   enzyme: GDP-L-galactose phosphorylase, encoded by EVM.TU.SUPERCONTIG_116.36, EVM.TU.SUPERCONTIG_12.261
6. β-L-galactose 1-phosphate + H2O => L-galactopyranose + phosphate (EC 3.1.3.93; RXNQT-4142)
   enzyme: L-galactose 1-phosphate phosphatase, encoded by EVM.TU.SUPERCONTIG_106.2, EVM.TU.SUPERCONTIG_75.101
7. L-galactopyranose + NAD+ => H+ + L-galactono-1,4-lactone + NADH (EC 1.1.1.316; RXN-1884)
   enzyme: L-galactose dehydrogenase, encoded by EVM.TU.SUPERCONTIG_20.62
8. 2 oxidized c-type cytochrome + L-galactono-1,4-lactone => L-ascorbate + 2 reduced c-type cytochrome + 3 H+ (EC 1.3.2.3; GALACTONOLACTONE-DEHYDROGENASE-RXN)
   enzyme: L-galactono-1,4-lactone dehydrogenase, encoded by EVM.TU.SUPERCONTIG_5.195

Genes (17): EVM.TU.SUPERCONTIG_282.4, EVM.TU.SUPERCONTIG_53.86, evm.TU.contig_40434, evm.TU.contig_46781, EVM.TU.SUPERCONTIG_170.35, EVM.TU.SUPERCONTIG_2.243, EVM.TU.SUPERCONTIG_33.165, EVM.TU.SUPERCONTIG_35.35, EVM.TU.SUPERCONTIG_35.36, EVM.TU.SUPERCONTIG_454.1, EVM.TU.SUPERCONTIG_117.87, EVM.TU.SUPERCONTIG_116.36, EVM.TU.SUPERCONTIG_12.261, EVM.TU.SUPERCONTIG_106.2, EVM.TU.SUPERCONTIG_75.101, EVM.TU.SUPERCONTIG_20.62, EVM.TU.SUPERCONTIG_5.195
